Pathway: Tyrosine metabolism - Rhizobium binae
KEGG pathway rbq00350
Organism: Rhizobium binae (Prokaryotes > Bacteria > Alphaproteobacteria > Rhizobium)
The steps and any description are KEGG's general ones. This genome's genes are matched to them by orthology.
Class: Metabolism > Amino acid metabolism

Tyrosine degradation, tyrosine => homogentisate (module M00044, complete in this genome):
(1) L-Tyrosine <=> 3-(4-Hydroxyphenyl)pyruvate. L-Tyrosine + 2-Oxoglutarate <=> 3-(4-Hydroxyphenyl)pyruvate + L-Glutamate (R00734, EC 2.6.1.1, 2.6.1.57, 2.6.1.9). Catalysed by aspartate aminotransferase: J2J99_15725, J2J99_26715, J2J99_30040; histidinol-phosphate aminotransferase: J2J99_07045, J2J99_20195, J2J99_21375; aromatic-amino-acid transaminase: J2J99_24155.
(2) 3-(4-Hydroxyphenyl)pyruvate => Homogentisate. 3-(4-Hydroxyphenyl)pyruvate + Oxygen <=> Homogentisate + CO2 (R02521, EC 1.13.11.27). Catalysed by 4-hydroxyphenylpyruvate dioxygenase: hppD (J2J99_08975).
(3) Homogentisate => 4-Maleylacetoacetate. Homogentisate + Oxygen <=> 4-Maleylacetoacetate (R02519, EC 1.13.11.5). Catalysed by homogentisate 1,2-dioxygenase: J2J99_08980.
(4) 4-Maleylacetoacetate <=> 4-Fumarylacetoacetate (R03181, EC 5.2.1.2). Catalysed by maleylacetoacetate isomerase: maiA (J2J99_08990), maiA (J2J99_12580).
(5) 4-Fumarylacetoacetate => Acetoacetate + Fumarate. Acetoacetate + Fumarate <=> 4-Fumarylacetoacetate + H2O (R01364, EC 3.7.1.2). Catalysed by fumarylacetoacetate (FAA) hydrolase: J2J99_08985.

Further reactions:
2-Hydroxy-5-carboxymethylmuconate semialdehyde <=> 5-Carboxymethyl-2-hydroxymuconate. 2-Hydroxy-5-carboxymethylmuconate semialdehyde + NAD+ + H2O <=> 5-Carboxymethyl-2-hydroxymuconate + NADH + H+ (R04418, EC 1.2.1.60). Catalysed by 5-carboxymethyl-2-hydroxymuconic-semialdehyde dehydrogenase: hpaE (J2J99_22480).
5-Carboxymethyl-2-hydroxymuconate <=> 5-Carboxy-2-oxohept-3-enedioate (R04379, EC 5.3.3.10). Catalysed by 5-carboxymethyl-2-hydroxymuconate isomerase: J2J99_09970, J2J99_22475.
Tyramine => 4-Hydroxyphenylacetaldehyde. Tyramine + H2O + Oxygen <=> 4-Hydroxyphenylacetaldehyde + Ammonia + Hydrogen peroxide (R02382, EC 1.4.3.4). Catalysed by monoamine oxidase: J2J99_28695.
3-Fumarylpyruvate => Pyruvate + Fumarate. 3-Fumarylpyruvate + H2O <=> Fumarate + Pyruvate (R01085, EC 3.7.1.20). Catalysed by fumarylpyruvate hydrolase: J2J99_14275.
4-Hydroxyphenylacetate => 3,4-Dihydroxyphenylacetate. 4-Hydroxyphenylacetate + Oxygen + NADH + H+ <=> 3,4-Dihydroxyphenylacetate + NAD+ + H2O (R02698, EC 1.14.14.9). Catalysed by 4-hydroxyphenylacetate 3-monooxygenase: J2J99_22425.
4-Hydroxyphenylacetaldehyde => 4-Hydroxyphenylethanol. 4-Hydroxyphenylethanol + NAD+ <=> 4-Hydroxyphenylacetaldehyde + NADH + H+ (R04304, EC 1.1.1.90). Catalysed by aryl-alcohol dehydrogenase: J2J99_23605.
2-Hydroxyhepta-2,4-dienedioate => 2,4-Dihydroxyhept-2-enedioate. 2-Hydroxyhepta-2,4-dienedioate + H2O <=> 2,4-Dihydroxyhept-2-enedioate (R06897, EC 4.2.1.-). Catalysed by 2-oxo-hept-3-ene-1,7-dioate hydratase: hpaH (J2J99_09925), hpaH (J2J99_22500).
2,4-Dihydroxyhept-2-enedioate => Succinate semialdehyde. Succinate semialdehyde + Pyruvate <=> 2,4-Dihydroxyhept-2-enedioate (R01647, EC 4.1.2.52). Catalysed by 4-hydroxy-2-oxoheptanedioate aldolase: hpaI (J2J99_09920), hpaI (J2J99_22505), J2J99_28135, J2J99_31070.
Succinate semialdehyde => Succinate. Succinate semialdehyde + NAD+ + H2O <=> Succinate + NADH + H+ (R00713, EC 1.2.1.16). Catalysed by succinate-semialdehyde dehydrogenase / glutarate-semialdehyde dehydrogenase: J2J99_00480, gabD (J2J99_22490), J2J99_23815, J2J99_25430, J2J99_30765, J2J99_30925.
Succinate semialdehyde => Succinate. Succinate semialdehyde + NADP+ + H2O <=> Succinate + NADPH + H+ (R00714, EC 1.2.1.16, 1.2.1.79). Catalysed by succinate-semialdehyde dehydrogenase / glutarate-semialdehyde dehydrogenase: J2J99_00480, gabD, J2J99_23815, J2J99_25430, J2J99_30765, J2J99_30925.
2-Oxohept-3-enedioate => 2,4-Dihydroxyhept-2-enedioate. 2-Oxohept-3-enedioate + H2O <=> 2,4-Dihydroxyhept-2-enedioate (R04132, EC 4.2.1.-). Catalysed by 2-oxo-hept-3-ene-1,7-dioate hydratase: hpaH.
Dopamine => 3,4-Dihydroxyphenylacetaldehyde. Dopamine + H2O + Oxygen <=> 3,4-Dihydroxyphenylacetaldehyde + Ammonia + Hydrogen peroxide (R04300, EC 1.4.3.4). Catalysed by monoamine oxidase: J2J99_28695.
3-Methoxytyramine => 3-Methoxy-4-hydroxyphenylacetaldehyde. 3-Methoxytyramine + H2O + Oxygen <=> 3-Methoxy-4-hydroxyphenylacetaldehyde + Hydrogen peroxide + Ammonia (R04890, EC 1.4.3.4). Catalysed by monoamine oxidase: J2J99_28695.
L-Noradrenaline => 3,4-Dihydroxymandelaldehyde. L-Noradrenaline + H2O + Oxygen <=> 3,4-Dihydroxymandelaldehyde + Ammonia + Hydrogen peroxide (R02532, EC 1.4.3.4). Catalysed by monoamine oxidase: J2J99_28695.
L-Normetanephrine => 3-Methoxy-4-hydroxyphenylglycolaldehyde. L-Normetanephrine + H2O + Oxygen <=> 3-Methoxy-4-hydroxyphenylglycolaldehyde + Ammonia + Hydrogen peroxide (R04893, EC 1.4.3.4). Catalysed by monoamine oxidase: J2J99_28695.
L-Adrenaline => 3,4-Dihydroxymandelaldehyde. L-Adrenaline + H2O + Oxygen <=> 3,4-Dihydroxymandelaldehyde + Methylamine + Hydrogen peroxide (R02919, EC 1.4.3.4). Catalysed by monoamine oxidase: J2J99_28695.
L-Metanephrine => 3-Methoxy-4-hydroxyphenylglycolaldehyde. L-Metanephrine + H2O + Oxygen <=> 3-Methoxy-4-hydroxyphenylglycolaldehyde + Hydrogen peroxide + Methylamine (R04894, EC 1.4.3.4). Catalysed by monoamine oxidase: J2J99_28695.
3-Hydroxyphenylacetate => 3,4-Dihydroxyphenylacetate. 3-Hydroxyphenylacetate + Oxygen + NADH + H+ <=> 3,4-Dihydroxyphenylacetate + NAD+ + H2O (R03299, EC 1.14.14.9). Catalysed by 4-hydroxyphenylacetate 3-monooxygenase: J2J99_22425.
3,4-Dihydroxyphenylethyleneglycol <=> 3,4-Dihydroxymandelaldehyde. 3,4-Dihydroxyphenylethyleneglycol + NAD+ <=> 3,4-Dihydroxymandelaldehyde + NADH + H+ (R04880, EC 1.1.1.1). Catalysed by alcohol dehydrogenase: J2J99_06315; S-(hydroxymethyl)glutathione dehydrogenase / alcohol dehydrogenase: J2J99_23690; alcohol dehydrogenase, propanol-preferring: J2J99_06315, J2J99_26370.

Modules complete in this genome:
Tyrosine degradation, tyrosine => homogentisate (M00044)
